Metabolic network rhea_ORYSJ of Oryza sativa subsp. japonica (Rice): one group of reactions.

- 4-hydroxy-tetrahydrodipicolinate reductase: (2S,4S)-4-hydroxy-2,3,4,5-tetrahydrodipicolinate + NADH + H(+) <=> NAD(+) + (S)-2,3,4,5-tetrahydrodipicolinate + H2O [generic compartment 1]. Genes: LOC4329224 or LOC4332231
- xanthine dehydrogenase: NADH + xanthine + H(+) <=> NAD(+) + hypoxanthine + H2O [generic compartment 1]. Genes: LOC_Os03g31550
- xanthine dehydrogenase: urate + NADH + H(+) <=> NAD(+) + xanthine + H2O [generic compartment 1]. Genes: LOC_Os03g31550
- 4-hydroxy-tetrahydrodipicolinate reductase: (2S,4S)-4-hydroxy-2,3,4,5-tetrahydrodipicolinate + NADPH + H(+) <=> NADP(+) + (S)-2,3,4,5-tetrahydrodipicolinate + H2O [generic compartment 1]. Genes: LOC4329224 or LOC4332231
- 4-hydroxy-3-methylbut-2-enyl diphosphate reductase: 2 oxidized [2Fe-2S]-[ferredoxin] + isopentenyl diphosphate + H2O <=> 2 reduced [2Fe-2S]-[ferredoxin] + (2E)-4-hydroxy-3-methylbut-2-enyl diphosphate [generic compartment 1]. Genes: LOC4334003
- 4-hydroxy-3-methylbut-2-enyl diphosphate reductase: 2 oxidized [2Fe-2S]-[ferredoxin] + dimethylallyl diphosphate + H2O <=> 2 reduced [2Fe-2S]-[ferredoxin] + (2E)-4-hydroxy-3-methylbut-2-enyl diphosphate [generic compartment 1]. Genes: LOC4334003
- (E)-4-hydroxy-3-methylbut-2-enyl-diphosphate synthase (ferredoxin): 2 oxidized [2Fe-2S]-[ferredoxin] + (2E)-4-hydroxy-3-methylbut-2-enyl diphosphate + H2O <=> 2 reduced [2Fe-2S]-[ferredoxin] + 2-C-methyl-D-erythritol 2,4-cyclic diphosphate [generic compartment 1]. Genes: LOC4329911
- 7-hydroxymethyl chlorophyll a reductase: 2 oxidized [2Fe-2S]-[ferredoxin] + chlorophyll a + H2O <=> 2 reduced [2Fe-2S]-[ferredoxin] + 7(1)-hydroxychlorophyll a [generic compartment 1]. Genes: HCAR
- formate dehydrogenase: NADH + CO2 <=> NAD(+) + formate [generic compartment 1]. Genes: LOC_Os06g29180 or LOC_Os06g29220

Group: Oxidoreductases: acting on CH or CH2 groups (EC 1.17)
